Pathway: DNA replication - Varunaivibrio sulfuroxidans
KEGG pathway vsu03030
Organism: Varunaivibrio sulfuroxidans (Prokaryotes > Bacteria > Alphaproteobacteria > Varunaivibrio)
Projected from a reference pathway through KEGG orthologs, so not all of it need apply to this organism.
Class: Genetic Information Processing > Replication and repair

A complex network of interacting proteins and enzymes is required for DNA replication. Generally, DNA replication follows a multistep enzymatic pathway. At the DNA replication fork, a DNA helicase (DnaB or MCM complex) precedes the DNA synthetic machinery and unwinds the duplex parental DNA in cooperation with the SSB or RPA. On the leading strand, replication occurs continuously in a 5 to 3 direction, whereas on the lagging strand, DNA replication occurs discontinuously by synthesis and joining of short Okazaki fragments. In prokaryotes, the leading strand replication apparatus consists of a DNA polymerase (pol III core), a sliding clamp (beta), and a clamp loader (gamma delta complex). The DNA primase (DnaG) is needed to form RNA primers. Normally, during replication of the lagging-strand DNA template, an RNA primer is removed either by an RNase H or by the 5 to 3 exonuclease activity of DNA pol I, and the DNA ligase joins the Okazaki fragments. In eukaryotes, three DNA polymerases (alpha, delta, and epsilon) have been identified. DNA primase forms a permanent complex with DNA polymerase alpha. PCNA and RFC function as a clamp and a clamp loader. FEN 1 and RNase H1 remove the RNA from the Okazaki fragments and DNA ligase I joins the DNA.

## Genes
  dnaQ (P3M64_09255): DNA polymerase III subunit epsilon [K02342; EC 2.7.7.7]
  dnaE (P3M64_03240): DNA polymerase III subunit alpha [K02337; EC 2.7.7.7]
  P3M64_08455: DNA polymerase III subunit gamma/tau [K02343; EC 2.7.7.7]
  P3M64_02135: DNA polymerase III subunit delta' [K02341; EC 2.7.7.7]
  holA (P3M64_09365): DNA polymerase III subunit delta [K02340; EC 2.7.7.7]
  P3M64_00720: DNA polymerase III subunit chi [K02339; EC 2.7.7.7]
  dnaN (P3M64_07970): DNA polymerase III subunit beta [K02338; EC 2.7.7.7]
  P3M64_00525: replicative DNA helicase [K02314; EC 5.6.2.3]
  dnaG (P3M64_10110): DNA primase [K02316; EC 2.7.7.101]
  ssb (P3M64_01540): single-stranded DNA-binding protein [K03111]
  rnhA (P3M64_13740): ribonuclease HI [K03469; EC 3.1.26.4]
  P3M64_11800: ribonuclease HII [K03470; EC 3.1.26.4]
  polA (P3M64_11160): DNA polymerase I [K02335; EC 2.7.7.7]
  ligA (P3M64_13480): NAD-dependent DNA ligase LigA [K01972; EC 6.5.1.2]
